Pathway: Cytoskeleton in muscle cells - Drosophila erecta
KEGG pathway der04820
Organism: Drosophila erecta (Eukaryotes > Animals > Insects > Diptera)
Derived from the reference map by orthology, which does not show that the pathway is active here.
Class: Cellular Processes > Cell motility

Genes
6544506: LOW QUALITY PROTEIN: nascent polypeptide-associated complex subunit alpha, muscle-specific form [K19721]
Tsp (6543052): uncharacterized protein LOC6543052 isoform X2 [K04659]
Col4a1 (6540695): collagen alpha-1(IV) chain [K06237]
vkg (6540689): collagen alpha-1(I) chain [K06237]
6555867: fibulin-1 isoform X1 [K17307]
6544055: uncharacterized protein LOC6544055 [K17307]
6542383: nidogen-2 [K06826]
Sdc (6547973): syndecan isoform X6 [K16336]
wb (6543430): laminin subunit alpha-1 isoform X4 [K05637]
mew (6551074): integrin alpha-PS1 isoform X1 [K06583]
mys (6551734): integrin beta-PS [K05719]
rhea (6545869): talin-2 isoform X1 [K06271]
Vinc (6555499): vinculin [K05700]
6551195: actin-5C [K05692]
6542573: actin-42A [K05692]
Dg (6548771): dystroglycan isoform X2 [K06265]
Scgalpha (6543416): epsilon-sarcoglycan isoform X1 [K27061]
Scgbeta (6553705): uncharacterized protein LOC6553705 [K12566]
6555680: delta-sarcoglycan [K12563]
6551303: uncharacterized protein LOC6551303 [K22194]
Syn1 (6544133): beta-1-syntrophin isoform X2 [K24064]
Atpalpha (6553483): sodium/potassium-transporting ATPase subunit alpha isoform X1 [K01539; EC 7.2.2.13]
JYalpha (6555881): sodium/potassium-transporting ATPase subunit alpha [K01539; EC 7.2.2.13]
6546701: sodium/potassium-transporting ATPase subunit alpha [K01539; EC 7.2.2.13]
6549049: sodium/potassium-transporting ATPase subunit beta-2 [K01540]
6542962: sodium/potassium-transporting ATPase subunit beta-1 [K01540]
nrv2 (6542944): sodium/potassium-transporting ATPase subunit beta-2 isoform X1 [K01540]
6549050: sodium/potassium-transporting ATPase subunit beta-2 [K01540]
alpha-Spec (6545941): spectrin alpha chain isoform X2 [K06114]
kst (6546052): spectrin beta chain, non-erythrocytic 5 isoform X1 [K06115]
beta-Spec (6550196): spectrin beta chain isoform X2 [K06115]
113564279: muscle LIM protein 1 [K09377]
Mlp84B (6553058): muscle LIM protein Mlp84B isoform X2 [K09377]
Mhc (6547749): myosin heavy chain, muscle isoform X10 [K17751]
zip (6548454): myosin heavy chain, non-muscle isoform X2 [K10352]
TpnT (6551021): troponin T, skeletal muscle isoform X2 [K12046]
wupA (6550283): troponin I isoform X1 [K12044]
113563928: uncharacterized protein LOC113563928 [K10373]
Tm1 (6553169): tropomyosin-2 isoform X1 [K10373]
Tm2 (6553042): tropomyosin-2 isoform X1 [K10374]
MnM (6543746): titin homolog [K12567; EC 2.7.11.1]
cpa (6547739): F-actin-capping protein subunit alpha [K10364]
cpb (6542656): F-actin-capping protein subunit beta [K10365]
Zasp52 (6549004): PDZ and LIM domain protein Zasp isoform X2 [K19867]
tmod (6555224): tropomodulin [K10370]
Frl (6545594): formin-like protein isoform X3 [K23957]
form3 (6544618): formin-J [K23958]
DAAM (6555570): disheveled-associated activator of morphogenesis 1 isoform X2 [K04512]
capu (6542486): protein cappuccino isoform X3 [K02184]
Eno (6541703): enolase [K01689; EC 4.2.1.11]
6555876: ankyrin-3 [K09255]
6544119: uncharacterized protein LOC6544119 isoform X1 [K09255]
6550858: AMP deaminase 2 isoform X5 [K01490; EC 3.5.4.6]
Msp300 (6541299): nesprin-1 isoform X5 [K19326]
Tmem43 (6543609): transmembrane protein 43 homolog [K27488]
LBR (6548282): lamin-B receptor [K19532; EC 1.3.1.70]
6542440: lamin Dm0 [K07611]
6549169: lamin-C isoform X1 [K07611]
